MapMan bin: Protein modification > S-nitrosylation > S-nitrosoglutathione reductase (GSNOR)
Species: Zoysia japonica ssp. nagirizaki
Database: MapMan bin assignment (PLAZA 5.0)
Identifier: 18.7.1
Parent bin: Protein modification > S-nitrosylation

Genes assigned to this bin (2):
- Zjn_sc00066.1.g00980.1.am.mkhc
- Zjn_sc00007.1.g01030.1.sm.mkhc
